Organism: Acidocella MX-AZ03, genome GCF_027626035.1 (Alphaproteobacteria); 4 of 11 orthologous groups of one pathway present.

- ThiC, 4-amino-2-methyl-5-hydroxymethylpyrimidine (HMP) synthase ThiC (COG0422; EC 4.1.99.17): GT370_RS10835 (WP_039885215.1, 606 aa)
- ThiS, Sulfur carrier protein ThiS (COG2104): GT370_RS17130 (WP_008495082.1, 73 aa)
- ThiG, Thiazole synthase ThiGH, ThiG subunit (COG2022; EC 2.8.1.10): GT370_RS17135 (WP_008495083.1, 268 aa)
- ThiL, Thiamine monophosphate kinase (COG0611; EC 2.7.4.16): GT370_RS03985 (WP_008493087.1, 310 aa)
Not found in this genome: ThiD (COG0351), ThiE (COG0352), ThiI (COG0301), ThiH (COG1060), ThiM (COG2145), ThiN (COG1564), ThiR (COG1992)

Pathway or system: Thiamine biosynthesis.
